Molybdopterin biosynthesis in Auraticoccus monumenti

Class: Cofactor biosynthesis. Proteins placed by automatic annotation (unreviewed entries).

Member: molybdopterin molybdotransferase (EC 2.10.1.1). Genes: SAMN04489747_2024 (A0A1G6YL36)
  adenylyl-molybdopterin + molybdate = Mo-molybdopterin + AMP + H(+) [RHEA:35047]
Member: GTP 3',8-cyclase (EC 4.1.99.22). Genes: moaA (SAMN04489747_3570, A0A1G7DDL3)
  GTP + AH2 + S-adenosyl-L-methionine = (8S)-3',8-cyclo-7,8-dihydroguanosine 5'-triphosphate + 5'-deoxyadenosine + L-methionine + A + H(+) [RHEA:49576]
Member: cyclic pyranopterin monophosphate synthase (EC 4.6.1.17). Genes: moaC (SAMN04489747_2025, A0A1G6YJD0)
  (8S)-3',8-cyclo-7,8-dihydroguanosine 5'-triphosphate = cyclic pyranopterin phosphate + diphosphate [RHEA:49580]
Other members. Genes: SAMN04489747_2026 (A0A1G6YKH8)
